# Amino acid metabolism > amino acid degradation > aromatic amino acids > tyrosine > tyrosine aminotransferase (TAT)

Organism: Spirodela polyrhiza
Source: MapMan bin assignment (MapMan store resource 545)

Genes assigned to this bin (2):
- spipo18g0015300
- spipo3g0044600

Identifier: 4.6.8.4.1
Parent bin: Amino acid metabolism > amino acid degradation > aromatic amino acids > tyrosine
